Pyridoxal 5'-phosphate biosynthesis in Oceanobacillus halophilus

Class: Cofactor biosynthesis. Proteins placed by automatic annotation (unreviewed entries).

Member: pyridoxal 5'-phosphate synthase (glutamine hydrolyzing) (EC 4.3.3.6). Genes: pdxS (D8M06_13845, A0A494ZXA0)
  aldehydo-D-ribose 5-phosphate + D-glyceraldehyde 3-phosphate + L-glutamine = pyridoxal 5'-phosphate + L-glutamate + phosphate + 3 H2O + H(+) [RHEA:31507]
Member: pyridoxal 5'-phosphate synthase (glutamine hydrolyzing) (EC 4.3.3.6); glutaminase (EC 3.5.1.2). Genes: pdxT (D8M06_13840, A0A494ZXA5)
  aldehydo-D-ribose 5-phosphate + D-glyceraldehyde 3-phosphate + L-glutamine = pyridoxal 5'-phosphate + L-glutamate + phosphate + 3 H2O + H(+) [RHEA:31507]
  L-glutamine + H2O = L-glutamate + NH4(+) [RHEA:15889]
